Glycerolipid metabolism in Anopheles christyi

Class: Lipid metabolism. Proteins placed by automatic annotation (unreviewed entries).

Member: retinol O-fatty-acyltransferase (EC 2.3.1.76); diacylglycerol O-acyltransferase (EC 2.3.1.20). Genes: ACHR001947 (A0A182JTW5)
  2-(9Z-octadecenoyl)-glycerol + hexadecanoyl-CoA = 1-hexadecanoyl-2-(9Z-octadecenoyl)-sn-glycerol + CoA [RHEA:38071]
  2,3-di-(9Z)-octadecenoyl-sn-glycerol + (9Z)-octadecenoyl-CoA = 1,2,3-tri-(9Z-octadecenoyl)-glycerol + CoA [RHEA:38439]
  1-O-(9Z-octadecyl)-3-(9Z-octadecenoyl)-glycerol + (9Z)-octadecenoyl-CoA = 1-O-(9Z-octadecenyl)-2,3-di-(9Z-octadecenoyl)glycerol + CoA [RHEA:55344]
  1,3-di-(9Z-octadecenoyl)-glycerol + (9Z)-octadecenoyl-CoA = 1,2,3-tri-(9Z-octadecenoyl)-glycerol + CoA [RHEA:38435]
  2-(9Z-octadecenoyl)-glycerol + (9Z)-octadecenoyl-CoA = 1,2-di-(9Z-octadecenoyl)-sn-glycerol + CoA [RHEA:37911]
  1-(9Z-octadecenoyl)-glycerol + (9Z)-octadecenoyl-CoA = 1,2-di-(9Z-octadecenoyl)-glycerol + CoA [RHEA:37915]
  all-trans-retinol + hexadecanoyl-CoA = all-trans-retinyl hexadecanoate + CoA [RHEA:38175]
  1-O-(9Z-octadecenyl)-glycerol + (9Z)-octadecenoyl-CoA = 1-O-(9Z-octadecyl)-3-(9Z-octadecenoyl)-glycerol + CoA [RHEA:55340]
  1,2-di-(9Z-octadecenoyl)-sn-glycerol + hexadecanoyl-CoA = 1,2-di-(9Z)-octadecenoyl-3-hexadecanoyl-sn-glycerol + CoA [RHEA:38163]
  1-octadecanoyl-2-(5Z,8Z,11Z,14Z-eicosatetraenoyl)-sn-glycerol + (9Z)-octadecenoyl-CoA = 1-octadecanoyl-2-(5Z,8Z,11Z,14Z)-eicosatetraenoyl-3-(9Z)-octadecenoyl-sn-glycerol + CoA [RHEA:38307]
  1,2-di-(9Z-octadecenoyl)-sn-glycerol + (9Z)-octadecenoyl-CoA = 1,2,3-tri-(9Z-octadecenoyl)-glycerol + CoA [RHEA:38219]
  1,2-di-(9Z-octadecenoyl)-glycerol + (9Z)-octadecenoate + H(+) = 1,2,3-tri-(9Z-octadecenoyl)-glycerol + H2O [RHEA:38379]
  all-trans-retinol + an acyl-CoA = an all-trans-retinyl ester + CoA [RHEA:11488]
  an acyl-CoA + a 1,2-diacyl-sn-glycerol = a triacyl-sn-glycerol + CoA [RHEA:10868]
  13-cis-retinol + hexadecanoyl-CoA = 13-cis-retinyl hexadecanoate + CoA [RHEA:55296]
  hexadecane-1,2-diol + hexadecanoyl-CoA = 2-hydroxyhexadecyl hexadecanoate + CoA [RHEA:38171]
  hexadecan-1-ol + hexadecanoyl-CoA = hexadecyl hexadecanoate + CoA [RHEA:38167]
  hexadecane-1,2-diol + 2 hexadecanoyl-CoA = 1,2-O,O-dihexadecanoyl-1,2-hexadecanediol + 2 CoA [RHEA:38211]
